Organism: Bartonella rattimassiliensis 15908. Proteins placed by automatic annotation (unreviewed entries).

Sub-pathway: N(2)-acetyl-L-ornithine from L-glutamate
Step 1 of 4: amino-acid N-acetyltransferase (EC 2.3.1.1); glutamate N-acetyltransferase (EC 2.3.1.35). Genes: argJ (MCY_01250, J0QE51)
  L-glutamate + acetyl-CoA = N-acetyl-L-glutamate + CoA + H(+) [RHEA:24292]
  N(2)-acetyl-L-ornithine + L-glutamate = N-acetyl-L-glutamate + L-ornithine [RHEA:15349]
Step 2 of 4: acetylglutamate kinase (EC 2.7.2.8). Genes: argB (MCY_01027, J0QIW5)
  N-acetyl-L-glutamate + ATP = N-acetyl-L-glutamyl 5-phosphate + ADP [RHEA:14629]
Step 3 of 4: N-acetyl-gamma-glutamyl-phosphate reductase (EC 1.2.1.38). Genes: argC (MCY_00418, J0QVW3)
  N-acetyl-L-glutamate 5-semialdehyde + phosphate + NADP(+) = N-acetyl-L-glutamyl 5-phosphate + NADPH + H(+) [RHEA:21588]
Step 4 of 4: acetylornithine transaminase (EC 2.6.1.11). Genes: argD (MCY_01063, J1JLE6)
  N(2)-acetyl-L-ornithine + 2-oxoglutarate = N-acetyl-L-glutamate 5-semialdehyde + L-glutamate [RHEA:18049]

Sub-pathway: carbamoyl phosphate from bicarbonate
Step 1 of 1: carbamoyl-phosphate synthase (glutamine-hydrolyzing) (EC 6.3.5.5). Genes: carA (MCY_01572, J0QCI8)
  hydrogencarbonate + L-glutamine + 2 ATP + H2O = carbamoyl phosphate + L-glutamate + 2 ADP + phosphate + 2 H(+) [RHEA:18633]
  L-glutamine + H2O = L-glutamate + NH4(+) [RHEA:15889]
Step 1 of 1: carbamoyl-phosphate synthase (glutamine-hydrolyzing) (EC 6.3.5.5); carbamoyl-phosphate synthase (ammonia) (EC 6.3.4.16). Genes: carB (MCY_00714, J1JQG0)
  hydrogencarbonate + L-glutamine + 2 ATP + H2O = carbamoyl phosphate + L-glutamate + 2 ADP + phosphate + 2 H(+) [RHEA:18633]
  hydrogencarbonate + NH4(+) + 2 ATP = carbamoyl phosphate + 2 ADP + phosphate + 2 H(+) [RHEA:18029]

Pathway: L-arginine biosynthesis (amino-acid biosynthesis) in Bartonella rattimassiliensis 15908.
